Pathway: Flavone and flavonol biosynthesis - Cucurbita moschata (crookneck pumpkin)
KEGG pathway cmos00944
Organism: Cucurbita moschata (crookneck pumpkin) (Eukaryotes > Plants > Eudicots > Cucumber family)
Projected from a reference pathway through KEGG orthologs, so not all of it need apply to this organism.
Class: Metabolism > Biosynthesis of other secondary metabolites

Flavones and flavonols (3-hydroxyflavones) are common flavonoids in the plant kingdom. They are synthesized as part of the flavonoid modification pathways in aglycone and glucoside forms.

Reactions:
  Apigenin => Luteolin. Apigenin + [Reduced NADPH---hemoprotein reductase] + Oxygen <=> Luteolin + [Oxidized NADPH---hemoprotein reductase] + H2O (R06537, EC 1.14.14.82). Catalysed by flavonoid 3'-monooxygenase: 111440987.
  Luteolin => Chrysoeriol. S-Adenosyl-L-methionine + Luteolin <=> S-Adenosyl-L-homocysteine + Chrysoeriol (R03587, EC 2.1.1.42). Catalysed by caffeic acid 3-O-methyltransferase / acetylserotonin O-methyltransferase / flavone 3'-O-methyltransferase: 111443843, 111443858, 111443866, 111443875, 111443892, 111443897, 111443906, 111443926, 111450048.
  Kaempferol => Quercetin. Kaempferol + [Reduced NADPH---hemoprotein reductase] + Oxygen <=> Quercetin + [Oxidized NADPH---hemoprotein reductase] + H2O (R06538, EC 1.14.14.82). Catalysed by flavonoid 3'-monooxygenase: 111440987.
  Isoquercitrin => Quercetin 3-O-beta-D-glucosyl-(1->2)-beta-D-glucoside. Isoquercitrin + UDP-glucose <=> Quercetin 3-O-beta-D-glucosyl-(1->2)-beta-D-glucoside + UDP (R06812, EC 2.4.1.239). Catalysed by flavonol-3-O-glucoside/galactoside glucosyltransferase: 111437088, 111455042.
  Kaempferol 3-O-glucoside => Kaempferol 3-O-beta-D-glucosyl-(1->2)-beta-D-glucoside. Kaempferol 3-O-glucoside + UDP-glucose <=> Kaempferol 3-O-beta-D-glucosyl-(1->2)-beta-D-glucoside + UDP (R06804, EC 2.4.1.239). Catalysed by flavonol-3-O-glucoside/galactoside glucosyltransferase: 111437088, 111455042.
  Kaempferol-3-O-galactoside => Kaempferol 3-O-beta-D-glucosylgalactoside. Kaempferol-3-O-galactoside + UDP-glucose <=> Kaempferol 3-O-beta-D-glucosylgalactoside + UDP (R08128, EC 2.4.1.-). Catalysed by flavonol-3-O-glucoside/galactoside glucosyltransferase: 111437088, 111455042.
